# Caprolactam degradation - Microbacterium paludicola
KEGG pathway mpal00930
Organism: Microbacterium paludicola (Prokaryotes > Bacteria > Actinomycetota > Microbacterium)
Genes are placed on KEGG's reference pathway by orthology. The organism may not use every step.
Class: Metabolism > Xenobiotics biodegradation and metabolism

## Reactions
  Adipate semialdehyde => Adipate. Adipate semialdehyde + NADP+ + H2O <=> Adipate + NADPH + H+ (R05099, EC 1.2.1.4). Catalysed by NADP-dependent aldehyde dehydrogenase: BO218_08130, BO218_12285.
  5-Carboxy-2-pentenoyl-CoA => (3S)-3-Hydroxyadipyl-CoA. 5-Carboxy-2-pentenoyl-CoA + H2O <=> (3S)-3-Hydroxyadipyl-CoA (R06942, EC 4.2.1.17). Catalysed by enoyl-CoA hydratase: BO218_08595.

## Compounds on the reference map, across all species
Cyclohexanone; Cyclohexylamine; Cyclohexanol; 2-Hydroxycyclohexan-1-one; N-(6-Aminohexanoyl)-6-aminohexanoate; epsilon-Caprolactone; 3-Oxoadipyl-CoA; 6-Aminohexanoate; Cyclohexylsulfamate; 6-Hydroxyhexan-6-olide; trans-1,2-Cyclohexanediol; 1,8-Diazacyclotetradecane-2,9-dione; Adipate semialdehyde; 6-Hydroxyhexanoic acid; Adipate; Cyclohexane-1,2-dione; epsilon-Caprolactam; Cyclohexane; N-Cyclohexylformamide; Cyclohexyl isocyanide; cis-1,2-Cyclohexanediol; Adipyl-CoA; 5-Carboxy-2-pentenoyl-CoA; (3S)-3-Hydroxyadipyl-CoA; [N-(6-Aminohexanoyl)]n; 6-Aminohexanoate cyclic oligomer

## Related pathways
  Benzoate degradation
